Organism: Eisenbergiella massiliensis. Proteins placed by automatic annotation (unreviewed entries).

Sub-pathway: UDP-alpha-D-glucuronate from UDP-alpha-D-glucose
Step 1 of 1: UDP-glucose 6-dehydrogenase (EC 1.1.1.22). Genes: DXC51_26770 (A0A3E3HW32), DXC51_20185 (A0A3E3HZ95)
  UDP-alpha-D-glucose + 2 NAD(+) + H2O = UDP-alpha-D-glucuronate + 2 NADH + 3 H(+) [RHEA:23596]

Pathway: UDP-alpha-D-glucuronate biosynthesis (nucleotide-sugar biosynthesis) in Eisenbergiella massiliensis.
